5-phospho-alpha-D-ribose 1-diphosphate biosynthesis in Lachnoanaerobaculum gingivalis

Class: Metabolic intermediate biosynthesis. Proteins placed by automatic annotation (unreviewed entries).

Member: phosphopentomutase (EC 5.4.2.7). Genes: deoB (EHV10_00095, A0A3P3QZ04)
  alpha-D-ribose 1-phosphate = D-ribose 5-phosphate [RHEA:18793]
  2-deoxy-alpha-D-ribose 1-phosphate = 2-deoxy-D-ribose 5-phosphate [RHEA:27658]
